Protein modification > lipidation > glycophosphatidylinositol (GPI) anchor addition > GPI pre-assembly > GPI N-acetylglucosamine transferase complex > component PIG-A
Gossypium hirsutum, MapMan bin assignment (PLAZA 5.0)

Identifier: 18.3.4.1.1.1
Parent bin: Protein modification > lipidation > glycophosphatidylinositol (GPI) anchor addition > GPI pre-assembly > GPI N-acetylglucosamine transferase complex

Genes assigned to this bin (2):
- Gohir.A03G031600
- Gohir.D03G136700
